A KEGG organism pathway
Organism: Paenibacillus amylolyticus (Prokaryotes > Bacteria > Bacilli > Paenibacillus)
The steps and any description are KEGG's general ones. This genome's genes are matched to them by orthology.

[Genes]
* V6668_19210: response regulator transcription factor [K07775]
* dnaA (V6668_00005): (GenBank) chromosomal replication initiator protein DnaA [K02313]
* V6668_08170: HAMP domain-containing sensor histidine kinase K29154
* V6668_08165: response regulator transcription factor K29155
* V6668_00615: response regulator [K02490]
* spo0A (V6668_19690): (GenBank) sporulation transcription factor Spo0A [K07699]
* V6668_27395: response regulator transcription factor [K07692]
* glnA (V6668_09265): (GenBank) type I glutamate--ammonia ligase [K01915; EC 6.3.1.2]
* glnA (V6668_17890): (GenBank) type I glutamate--ammonia ligase [K01915; EC 6.3.1.2]
* V6668_11465: response regulator [K03413]
* wecB (V6668_27580): (GenBank) UDP-N-acetylglucosamine 2-epimerase (non-hydrolyzing) [K01791; EC 5.1.3.14]

Name of this pathway: Two-component system - Paenibacillus amylolyticus
KEGG pathway pamy02020
Class: Environmental Information Processing > Signal transduction
